EMBL GEMs Fontimonas thermophila DSM 23609: Glycine, serine, alanine, and threonine metabolism
Organism: Fontimonas thermophila DSM 23609
3 reactions and 2 genes.
The model file names no subsystems; reactions are grouped by the subsystem or pathway that their identifiers have in BiGG, VMH, KEGG or MetaCyc, so a group may be only a fragment of its pathway.

reaction | equation | compartment | EC | gene rule | PMID
HSDx | L-Homoserine + NAD+ <=> L-Aspartate 4-semialdehyde + H+ + NADH | cytosol | 1.1.1.3 | WP_091532831.1 | -
THRA2i: L-allo-Threonine Aldolase | L-Allo-threonine => Acetaldehyde + Glycine | cytosol | 4.1.2.5 | WP_091532883.1 | -
THRAi: Threonine aldolase | L-Threonine => Acetaldehyde + Glycine | cytosol | 4.1.2.5 | WP_091532883.1 | -